Protein homeostasis > protein quality control > Hsp90 chaperone system
Zoysia japonica ssp. nagirizaki, MapMan bin assignment (PLAZA 5.0)

Identifier: 19.1.6
Parent bin: Protein homeostasis > protein quality control
Child terms with annotated genes: Protein homeostasis > protein quality control > Hsp90 chaperone system > chaperone (Hsp90) (11); Protein homeostasis > protein quality control > Hsp90 chaperone system > Hsp90-co-chaperone (P23) (5); Protein homeostasis > protein quality control > Hsp90 chaperone system > Hsp90-co-chaperone (SGT1) (2)

Protein homeostasis > protein quality control > Hsp90 chaperone system > chaperone (Hsp90) (11):
Zjn_sc00008.1.g00620.1.am.mkhc, Zjn_sc00015.1.g05060.1.sm.mkhc, Zjn_sc00038.1.g01010.1.sm.mkhc, Zjn_sc00039.1.g00330.1.sm.mkhc, Zjn_sc00068.1.g03190.1.sm.mkhc, Zjn_sc00094.1.g01090.1.sm.mkhc, Zjn_sc00101.1.g00040.1.sm.mk, Zjn_sc00106.1.g00030.1.sm.mkhc, Zjn_sc00106.1.g00420.1.sm.mkhc, Zjn_sc00113.1.g00440.1.sm.mkhc, Zjn_sc01161.1.g00010.1.sm.mkhc

Protein homeostasis > protein quality control > Hsp90 chaperone system > Hsp90-co-chaperone (P23) (5):
Zjn_sc00119.1.g00650.1.sm.mkhc, Zjn_sc00058.1.g03120.1.sm.mk, Zjn_sc00002.1.g00050.1.sm.mkhc, Zjn_sc00127.1.g00090.1.am.mk, Zjn_sc00019.1.g03730.1.sm.mkhc

Protein homeostasis > protein quality control > Hsp90 chaperone system > Hsp90-co-chaperone (SGT1) (2):
Zjn_sc00036.1.g01760.1.sm.mkhc, Zjn_sc00133.1.g00440.1.sm.mkhc
